MapMan bin: Phytohormone action > brassinosteroid > perception and signal transduction > protein kinase (BIN2)
Species: Trochodendron aralioides
Database: MapMan bin assignment (PLAZA 5.0)
Identifier: 11.3.2.3
Parent bin: Phytohormone action > brassinosteroid > perception and signal transduction

Genes assigned to this bin (4):
- TAR486G0002
- TAR624G0090
- TAR627G0472
- TAR629G1496
